Purine and Pyrimidine Biosynthesis in Epibacterium ulvae U95
Subsystem of EMBL GEMs Epibacterium ulvae U95, a genome-scale metabolic model of Epibacterium ulvae U95. It holds 20 reactions and 18 genes.
The model file names no subsystems; reactions are grouped by the subsystem or pathway that their identifiers have in BiGG, VMH, KEGG or MetaCyc, so a group may be only a fragment of its pathway.

1. Adenylosuccinate synthase (ADSS), EC 6.3.4.4
   L-Aspartate + GTP + IMP -> N6-(1,2-Dicarboxyethyl)-AMP + GDP + 2 H+ + Phosphate  (cytosol)
   Genes: WP_090216135.1

2. Adenylsuccinate lyase (ADSL1r), EC 4.3.2.2
   N6-(1,2-Dicarboxyethyl)-AMP <-> AMP + Fumarate  (cytosol)
   Genes: WP_090216855.1

3. Adenylosuccinate lyase (ADSL2r), EC 4.3.2.2
   (S)-2-[5-Amino-1-(5-phospho-D-ribosyl)imidazole-4-carboxamido]succinate <-> 5-Amino-1-(5-Phospho-D-ribosyl)imidazole-4-carboxamide + Fumarate  (cytosol)
   Genes: WP_090216855.1

4. Phosphoribosylaminoimidazolecarboxamide formyltransferase (AICART), EC 2.1.2.3
   10-Formyltetrahydrofolate + 5-Amino-1-(5-Phospho-D-ribosyl)imidazole-4-carboxamide <-> 5-Formamido-1-(5-phospho-D-ribosyl)imidazole-4-carboxamide + 5,6,7,8-Tetrahydrofolate  (cytosol)
   Genes: WP_090219133.1

5. IMP cyclohydrolase (IMPC), EC 3.5.4.10
   H2O + IMP <-> 5-Formamido-1-(5-phospho-D-ribosyl)imidazole-4-carboxamide  (cytosol)
   Genes: WP_090219133.1

6. Phosphoribosylglycinamide formyltransferase (GARFT), EC 2.1.2.2
   10-Formyltetrahydrofolate + N1-(5-Phospho-D-ribosyl)glycinamide <-> N2-Formyl-N1-(5-phospho-D-ribosyl)glycinamide + H+ + 5,6,7,8-Tetrahydrofolate  (cytosol)
   Genes: WP_090217502.1

7. Phosphoribosylformylglycinamidine synthase (PRFGS), EC 6.3.5.3
   ATP + N2-Formyl-N1-(5-phospho-D-ribosyl)glycinamide + L-Glutamine + H2O -> ADP + 2-(Formamido)-N1-(5-phospho-D-ribosyl)acetamidine + L-Glutamate + H+ + Phosphate  (cytosol)
   Genes: WP_090217053.1

8. Phosphoribosylaminoimidazole synthase (PRAIS), EC 6.3.3.1
   ATP + 2-(Formamido)-N1-(5-phospho-D-ribosyl)acetamidine -> ADP + 5-amino-1-(5-phospho-D-ribosyl)imidazole + 2 H+ + Phosphate  (cytosol)
   Genes: WP_090217504.1

9. Aspartate carbamoyltransferase (ASPCT), EC 2.1.3.2
   L-Aspartate + Carbamoyl phosphate -> N-Carbamoyl-L-aspartate + H+ + Phosphate  (cytosol)
   Genes: WP_090214828.1

10. Dihydroorotase (DHORTS), EC 3.5.2.3
   (S)-Dihydroorotate + H2O <-> N-Carbamoyl-L-aspartate + H+  (cytosol)
   Genes: WP_090214823.1 or WP_090216318.1

11. CTP synthase (glutamine) (CTPS2), EC 6.3.4.2
   ATP + L-Glutamine + H2O + UTP -> ADP + CTP + L-Glutamate + 2 H+ + Phosphate  (cytosol)
   Genes: WP_090216130.1

12. Dihydoorotic acid dehydrogenase  irreversible (DHORDi), EC 1.3.99.11
   (S)-Dihydroorotate + O2 -> Hydrogen peroxide + Orotate  (cytosol)

13. Orotate phosphoribosyltransferase (ORPT), EC 2.4.2.10
   Orotidine 5'-phosphate + Diphosphate <-> Orotate + 5-Phospho-alpha-D-ribose 1-diphosphate  (cytosol)
   Genes: WP_090216259.1

14. Glutamine phosphoribosyldiphosphate amidotransferase (GLUPRT), EC 2.4.2.14
   L-Glutamine + H2O + 5-Phospho-alpha-D-ribose 1-diphosphate -> L-Glutamate + Diphosphate + 5-Phospho-beta-D-ribosylamine  (cytosol)
   Genes: WP_090218342.1

15. Phosphoribosylglycinamide synthase (PRAGSr), EC 6.3.4.13
   ATP + Glycine + 5-Phospho-beta-D-ribosylamine <-> ADP + N1-(5-Phospho-D-ribosyl)glycinamide + H+ + Phosphate  (cytosol)
   Genes: WP_090216910.1 or WP_090217504.1

16. IMP dehydrogenase (IMPD), EC 1.1.1.205
   H2O + IMP + NAD+ -> H+ + NADH + Xanthosine 5'-phosphate  (cytosol)
   Genes: WP_090217417.1

17. GMP synthase (GMPS), EC 6.3.5.2
   ATP + Ammonium + Xanthosine 5'-phosphate -> AMP + GMP + 2 H+ + Diphosphate  (cytosol)
   Genes: WP_090216592.1

18. GMP synthase (GMPS2), EC 6.3.5.2
   ATP + L-Glutamine + H2O + Xanthosine 5'-phosphate -> AMP + L-Glutamate + GMP + 2 H+ + Diphosphate  (cytosol)
   Genes: WP_090216592.1 or WP_090217344.1

19. Orotidine-5'-phosphate decarboxylase (OMPDC), EC 4.1.1.23
   H+ + Orotidine 5'-phosphate -> CO2 + UMP  (cytosol)
   Genes: WP_090219170.1

20. Phosphoribosylaminoimidazolesuccinocarboxamide synthase (PRASCSi), EC 6.3.2.6
   5-amino-1-(5-phospho-D-ribosyl)imidazole-4-carboxylate + L-Aspartate + ATP -> (S)-2-[5-Amino-1-(5-phospho-D-ribosyl)imidazole-4-carboxamido]succinate + ADP + H+ + Phosphate  (cytosol)
   Genes: WP_090217486.1

Genes: WP_090216855.1, WP_090216135.1, WP_090219133.1, WP_090214828.1, WP_090216130.1, WP_090214823.1, WP_090216318.1, WP_090217502.1, WP_090218342.1, WP_090216592.1, WP_090217344.1, WP_090217417.1, WP_090219170.1, WP_090216259.1, WP_090216910.1, WP_090217504.1, WP_090217486.1, WP_090217053.1